# Cell wall organisation > cutin and suberin > biosynthesis regulation

Organism: Aquilegia oxysepala
Source: MapMan bin assignment (PLAZA 5.0)

Cell wall organisation > cutin and suberin > biosynthesis regulation > transcription factor (SHN) (1):
Aqoxy7G02225

Cell wall organisation > cutin and suberin > biosynthesis regulation > regulatory protein (CFL) (1):
Aqoxy5G03211

Identifier: 21.9.3
Parent bin: Cell wall organisation > cutin and suberin
Child terms with annotated genes: Cell wall organisation > cutin and suberin > biosynthesis regulation > transcription factor (SHN) (1); Cell wall organisation > cutin and suberin > biosynthesis regulation > regulatory protein (CFL) (1)
